Cell wall organisation > cell wall hydroxycinnamic acids
Daucus carota, MapMan bin assignment (PLAZA 5.0)

Identifier: 21.5
Parent bin: Cell wall organisation
Child terms with annotated genes: Cell wall organisation > cell wall hydroxycinnamic acids > hydroxycinnamaldehyde dehydrogenase (3)

Cell wall organisation > cell wall hydroxycinnamic acids > hydroxycinnamaldehyde dehydrogenase (3):
DCAR_010446, DCAR_003270, DCAR_012079
